Osmoregulated periplasmic glucan (OPG) biosynthesis in Methylobacterium terrae

Class: Glycan metabolism. Proteins placed by automatic annotation (unreviewed entries).

Other members. Genes: DK419_01915 (A0A2U8WG76), DK419_05170 (A0A2U8WHS0), DK419_23605 (A0A2U8WSD5)
